# Carubv10020618m.g targets

Organism: Capsella rubella
Source: PlantRegMap
Method: promoter scan with the factor's binding motif, no further support

Genes with the motif in their promoter (603):
Carubv10000113m.g, Carubv10000121m.g, Carubv10000160m.g, Carubv10000316m.g, Carubv10000391m.g, Carubv10000464m.g, Carubv10000528m.g, Carubv10000533m.g, Carubv10000689m.g, Carubv10000731m.g, Carubv10000762m.g, Carubv10000800m.g, Carubv10000809m.g, Carubv10000857m.g, Carubv10000868m.g, Carubv10000897m.g, Carubv10000928m.g, Carubv10000975m.g, Carubv10001030m.g, Carubv10001046m.g, Carubv10001161m.g, Carubv10001212m.g, Carubv10001263m.g, Carubv10001270m.g, Carubv10001352m.g,
Carubv10001381m.g, Carubv10001483m.g, Carubv10001597m.g, Carubv10001603m.g, Carubv10001663m.g, Carubv10001733m.g, Carubv10001741m.g, Carubv10001755m.g, Carubv10001860m.g, Carubv10001926m.g, Carubv10001930m.g, Carubv10002018m.g, Carubv10002028m.g, Carubv10002029m.g, Carubv10002030m.g, Carubv10002078m.g, Carubv10002110m.g, Carubv10002153m.g, Carubv10002172m.g, Carubv10002195m.g, Carubv10002222m.g, Carubv10002314m.g, Carubv10002323m.g, Carubv10002399m.g, Carubv10002439m.g,
Carubv10002478m.g, Carubv10002553m.g, Carubv10002645m.g, Carubv10002736m.g, Carubv10002755m.g, Carubv10002843m.g, Carubv10002857m.g, Carubv10002878m.g, Carubv10002947m.g, Carubv10002961m.g, Carubv10003082m.g, Carubv10003273m.g, Carubv10003289m.g, Carubv10003305m.g, Carubv10003353m.g, Carubv10003383m.g, Carubv10003394m.g, Carubv10003428m.g, Carubv10003434m.g, Carubv10003490m.g, Carubv10003524m.g, Carubv10003533m.g, Carubv10003615m.g, Carubv10003628m.g, Carubv10003639m.g,
Carubv10003672m.g, Carubv10003728m.g, Carubv10003763m.g, Carubv10003765m.g, Carubv10003779m.g, Carubv10003799m.g, Carubv10003863m.g, Carubv10003897m.g, Carubv10003917m.g, Carubv10003934m.g, Carubv10003973m.g, Carubv10004022m.g, Carubv10004121m.g, Carubv10004232m.g, Carubv10004276m.g, Carubv10004293m.g, Carubv10004312m.g, Carubv10004399m.g, Carubv10004524m.g, Carubv10004545m.g, Carubv10004553m.g, Carubv10004558m.g, Carubv10004610m.g, Carubv10004643m.g, Carubv10004668m.g,
Carubv10004752m.g, Carubv10004895m.g, Carubv10004904m.g, Carubv10004922m.g, Carubv10004985m.g, Carubv10005022m.g, Carubv10005098m.g, Carubv10005121m.g, Carubv10005142m.g, Carubv10005145m.g, Carubv10005195m.g, Carubv10005197m.g, Carubv10005213m.g, Carubv10005363m.g, Carubv10005475m.g, Carubv10005490m.g, Carubv10005501m.g, Carubv10005586m.g, Carubv10005687m.g, Carubv10005754m.g, Carubv10005882m.g, Carubv10005889m.g, Carubv10005924m.g, Carubv10005937m.g, Carubv10005943m.g,
Carubv10005959m.g, Carubv10005960m.g, Carubv10006008m.g, Carubv10006046m.g, Carubv10006227m.g, Carubv10006442m.g, Carubv10006515m.g, Carubv10006755m.g, Carubv10006758m.g, Carubv10006892m.g, Carubv10006926m.g, Carubv10006945m.g, Carubv10006950m.g, Carubv10007000m.g, Carubv10007019m.g, Carubv10007099m.g, Carubv10007117m.g, Carubv10007143m.g, Carubv10007163m.g, Carubv10007212m.g, Carubv10007238m.g, Carubv10007285m.g, Carubv10007364m.g, Carubv10007377m.g, Carubv10007413m.g,
Carubv10007523m.g, Carubv10007538m.g, Carubv10007559m.g, Carubv10007561m.g, Carubv10007564m.g, Carubv10007704m.g, Carubv10007716m.g, Carubv10007721m.g, Carubv10007793m.g, Carubv10007818m.g, Carubv10007838m.g, Carubv10007877m.g, Carubv10007904m.g, Carubv10007938m.g, Carubv10007947m.g, Carubv10008153m.g, Carubv10008224m.g, Carubv10008263m.g, Carubv10008345m.g, Carubv10008400m.g, Carubv10008422m.g, Carubv10008425m.g, Carubv10008468m.g, Carubv10008535m.g, Carubv10008616m.g,
Carubv10008660m.g, Carubv10008694m.g, Carubv10008754m.g, Carubv10008777m.g, Carubv10008812m.g, Carubv10008822m.g, Carubv10008825m.g, Carubv10008844m.g, Carubv10008847m.g, Carubv10008854m.g, Carubv10008890m.g, Carubv10008909m.g, Carubv10008931m.g, Carubv10008973m.g, Carubv10008994m.g, Carubv10008996m.g, Carubv10009045m.g, Carubv10009046m.g, Carubv10009109m.g, Carubv10009112m.g, Carubv10009124m.g, Carubv10009143m.g, Carubv10009158m.g, Carubv10009265m.g, Carubv10009282m.g,
Carubv10009313m.g, Carubv10009327m.g, Carubv10009506m.g, Carubv10009571m.g, Carubv10009659m.g, Carubv10009691m.g, Carubv10009699m.g, Carubv10009736m.g, Carubv10009741m.g, Carubv10009860m.g, Carubv10009921m.g, Carubv10009965m.g, Carubv10009976m.g, Carubv10010123m.g, Carubv10010132m.g, Carubv10010270m.g, Carubv10010283m.g, Carubv10010290m.g, Carubv10010309m.g, Carubv10010310m.g, Carubv10010390m.g, Carubv10010392m.g, Carubv10010445m.g, Carubv10010446m.g, Carubv10010628m.g,
Carubv10010706m.g, Carubv10010746m.g, Carubv10010764m.g, Carubv10010778m.g, Carubv10010837m.g, Carubv10010947m.g, Carubv10010971m.g, Carubv10011022m.g, Carubv10011079m.g, Carubv10011126m.g, Carubv10011144m.g, Carubv10011231m.g, Carubv10011266m.g, Carubv10011337m.g, Carubv10011357m.g, Carubv10011611m.g, Carubv10011644m.g, Carubv10011651m.g, Carubv10011710m.g, Carubv10011730m.g, Carubv10011787m.g, Carubv10011792m.g, Carubv10011879m.g, Carubv10011957m.g, Carubv10011958m.g,
Carubv10011960m.g, Carubv10011979m.g, Carubv10012161m.g, Carubv10012169m.g, Carubv10012266m.g, Carubv10012278m.g, Carubv10012285m.g, Carubv10012335m.g, Carubv10012415m.g, Carubv10012438m.g, Carubv10012468m.g, Carubv10012471m.g, Carubv10012516m.g, Carubv10012613m.g, Carubv10012647m.g, Carubv10012699m.g, Carubv10012701m.g, Carubv10012714m.g, Carubv10012726m.g, Carubv10012744m.g, Carubv10012785m.g, Carubv10012789m.g, Carubv10012828m.g, Carubv10012880m.g, Carubv10013020m.g,
Carubv10013073m.g, Carubv10013248m.g, Carubv10013310m.g, Carubv10013525m.g, Carubv10013536m.g, Carubv10013548m.g, Carubv10013593m.g, Carubv10013606m.g, Carubv10013610m.g, Carubv10013721m.g, Carubv10013769m.g, Carubv10013795m.g, Carubv10013951m.g, Carubv10014061m.g, Carubv10014166m.g, Carubv10014375m.g, Carubv10014380m.g, Carubv10014467m.g, Carubv10014488m.g, Carubv10014542m.g, Carubv10014546m.g, Carubv10014610m.g, Carubv10014797m.g, Carubv10014848m.g, Carubv10014894m.g,
Carubv10014941m.g, Carubv10015367m.g, Carubv10015388m.g, Carubv10015406m.g, Carubv10015431m.g, Carubv10015460m.g, Carubv10015473m.g, Carubv10015486m.g, Carubv10015567m.g, Carubv10015584m.g, Carubv10015598m.g, Carubv10015617m.g, Carubv10015666m.g, Carubv10015672m.g, Carubv10015739m.g, Carubv10015762m.g, Carubv10015806m.g, Carubv10015820m.g, Carubv10015825m.g, Carubv10015829m.g, Carubv10015832m.g, Carubv10015852m.g, Carubv10015875m.g, Carubv10015919m.g, Carubv10015930m.g,
Carubv10015963m.g, Carubv10016006m.g, Carubv10016041m.g, Carubv10016043m.g, Carubv10016131m.g, Carubv10016163m.g, Carubv10016208m.g, Carubv10016210m.g, Carubv10016274m.g, Carubv10016279m.g, Carubv10016288m.g, Carubv10016293m.g, Carubv10016320m.g, Carubv10016331m.g, Carubv10016346m.g, Carubv10016356m.g, Carubv10016444m.g, Carubv10016521m.g, Carubv10016566m.g, Carubv10016621m.g, Carubv10016700m.g, Carubv10016760m.g, Carubv10016867m.g, Carubv10016959m.g, Carubv10016969m.g,
Carubv10017002m.g, Carubv10017130m.g, Carubv10017153m.g, Carubv10017219m.g, Carubv10017291m.g, Carubv10017330m.g, Carubv10017352m.g, Carubv10017396m.g, Carubv10017398m.g, Carubv10017456m.g, Carubv10017459m.g, Carubv10017469m.g, Carubv10017472m.g, Carubv10017552m.g, Carubv10017560m.g, Carubv10017586m.g, Carubv10017609m.g, Carubv10017723m.g, Carubv10017754m.g, Carubv10017817m.g, Carubv10017890m.g, Carubv10017950m.g, Carubv10018054m.g, Carubv10018070m.g, Carubv10018087m.g,
Carubv10018100m.g, Carubv10018114m.g, Carubv10018259m.g, Carubv10018487m.g, Carubv10018496m.g, Carubv10018558m.g, Carubv10018676m.g, Carubv10018712m.g, Carubv10018793m.g, Carubv10018874m.g, Carubv10018880m.g, Carubv10019022m.g, Carubv10019054m.g, Carubv10019074m.g, Carubv10019090m.g, Carubv10019181m.g, Carubv10019263m.g, Carubv10019324m.g, Carubv10019335m.g, Carubv10019360m.g, Carubv10019547m.g, Carubv10019572m.g, Carubv10019594m.g, Carubv10019724m.g, Carubv10019760m.g,
Carubv10019863m.g, Carubv10020009m.g, Carubv10020019m.g, Carubv10020096m.g, Carubv10020111m.g, Carubv10020180m.g, Carubv10020254m.g, Carubv10020325m.g, Carubv10020336m.g, Carubv10020404m.g, Carubv10020445m.g, Carubv10020455m.g, Carubv10020491m.g, Carubv10020505m.g, Carubv10020508m.g, Carubv10020588m.g, Carubv10020662m.g, Carubv10020797m.g, Carubv10020802m.g, Carubv10020816m.g, Carubv10020927m.g, Carubv10020983m.g, Carubv10020999m.g, Carubv10021044m.g, Carubv10021072m.g,
Carubv10021135m.g, Carubv10021422m.g, Carubv10021450m.g, Carubv10021472m.g, Carubv10021533m.g, Carubv10021604m.g, Carubv10021689m.g, Carubv10021754m.g, Carubv10021760m.g, Carubv10021791m.g, Carubv10021859m.g, Carubv10021862m.g, Carubv10021864m.g, Carubv10021926m.g, Carubv10021929m.g, Carubv10022002m.g, Carubv10022172m.g, Carubv10022195m.g, Carubv10022215m.g, Carubv10022257m.g, Carubv10022296m.g, Carubv10022311m.g, Carubv10022328m.g, Carubv10022435m.g, Carubv10022496m.g,
Carubv10022507m.g, Carubv10022552m.g, Carubv10022673m.g, Carubv10022679m.g, Carubv10022744m.g, Carubv10022812m.g, Carubv10022827m.g, Carubv10022847m.g, Carubv10022904m.g, Carubv10022907m.g, Carubv10022972m.g, Carubv10023029m.g, Carubv10023061m.g, Carubv10023079m.g, Carubv10023134m.g, Carubv10023150m.g, Carubv10023225m.g, Carubv10023299m.g, Carubv10023328m.g, Carubv10023380m.g, Carubv10023389m.g, Carubv10023398m.g, Carubv10023435m.g, Carubv10023449m.g, Carubv10023531m.g,
Carubv10023581m.g, Carubv10023584m.g, Carubv10023586m.g, Carubv10023599m.g, Carubv10023640m.g, Carubv10023656m.g, Carubv10023709m.g, Carubv10023740m.g, Carubv10023746m.g, Carubv10023763m.g, Carubv10023774m.g, Carubv10023809m.g, Carubv10023848m.g, Carubv10023874m.g, Carubv10023918m.g, Carubv10023940m.g, Carubv10024068m.g, Carubv10024083m.g, Carubv10024086m.g, Carubv10024123m.g, Carubv10024159m.g, Carubv10024211m.g, Carubv10024237m.g, Carubv10024266m.g, Carubv10024322m.g,
Carubv10024340m.g, Carubv10024341m.g, Carubv10024346m.g, Carubv10024350m.g, Carubv10024440m.g, Carubv10024509m.g, Carubv10024532m.g, Carubv10024555m.g, Carubv10024586m.g, Carubv10024589m.g, Carubv10024593m.g, Carubv10024659m.g, Carubv10024691m.g, Carubv10024717m.g, Carubv10024842m.g, Carubv10024870m.g, Carubv10024874m.g, Carubv10024881m.g, Carubv10024892m.g, Carubv10024942m.g, Carubv10025023m.g, Carubv10025060m.g, Carubv10025072m.g, Carubv10025078m.g, Carubv10025090m.g,
Carubv10025144m.g, Carubv10025156m.g, Carubv10025161m.g, Carubv10025171m.g, Carubv10025179m.g, Carubv10025240m.g, Carubv10025311m.g, Carubv10025466m.g, Carubv10025499m.g, Carubv10025519m.g, Carubv10025533m.g, Carubv10025565m.g, Carubv10025593m.g, Carubv10025679m.g, Carubv10025694m.g, Carubv10025779m.g, Carubv10025837m.g, Carubv10025875m.g, Carubv10025883m.g, Carubv10025913m.g, Carubv10025920m.g, Carubv10025994m.g, Carubv10026004m.g, Carubv10026096m.g, Carubv10026196m.g,
Carubv10026226m.g, Carubv10026279m.g, Carubv10026378m.g, Carubv10026389m.g, Carubv10026412m.g, Carubv10026441m.g, Carubv10026521m.g, Carubv10026524m.g, Carubv10026568m.g, Carubv10026572m.g, Carubv10026589m.g, Carubv10026713m.g, Carubv10026720m.g, Carubv10026756m.g, Carubv10026956m.g, Carubv10026987m.g, Carubv10027001m.g, Carubv10027066m.g, Carubv10027077m.g, Carubv10027188m.g, Carubv10027196m.g, Carubv10027214m.g, Carubv10027278m.g, Carubv10027308m.g, Carubv10027343m.g,
Carubv10027347m.g, Carubv10027362m.g, Carubv10027371m.g, Carubv10027384m.g, Carubv10027386m.g, Carubv10027558m.g, Carubv10027627m.g, Carubv10027705m.g, Carubv10027716m.g, Carubv10027738m.g, Carubv10027803m.g, Carubv10027820m.g, Carubv10027821m.g, Carubv10027851m.g, Carubv10027900m.g, Carubv10028044m.g, Carubv10028070m.g, Carubv10028078m.g, Carubv10028115m.g, Carubv10028137m.g, Carubv10028177m.g, Carubv10028272m.g, Carubv10028414m.g, Carubv10028503m.g, Carubv10028554m.g,
Carubv10028604m.g, Carubv10028609m.g, Carubv10028619m.g
